Organism: Plesiocystis pacifica SIR-1. Proteins placed by automatic annotation (unreviewed entries).

Sub-pathway: (S)-tetrahydrodipicolinate from L-aspartate
Step 1 of 4: aspartate kinase (EC 2.7.2.4). Genes: PPSIR1_21799 (A6FXK7), PPSIR1_22354 (A6FXW8), PPSIR1_27898 (A6GJU4)
  L-aspartate + ATP = 4-phospho-L-aspartate + ADP [RHEA:23776]
Step 3 of 4: 4-hydroxy-tetrahydrodipicolinate synthase (EC 4.3.3.7). Genes: dapA (PPSIR1_39945, A6FYB9)
  L-aspartate 4-semialdehyde + pyruvate = (2S,4S)-4-hydroxy-2,3,4,5-tetrahydrodipicolinate + H2O + H(+) [RHEA:34171]
Step 4 of 4: 4-hydroxy-tetrahydrodipicolinate reductase (EC 1.17.1.8). Genes: dapB (PPSIR1_39940, A6FYB8)
  (S)-2,3,4,5-tetrahydrodipicolinate + NAD(+) + H2O = (2S,4S)-4-hydroxy-2,3,4,5-tetrahydrodipicolinate + NADH + H(+) [RHEA:35323]
  (S)-2,3,4,5-tetrahydrodipicolinate + NADP(+) + H2O = (2S,4S)-4-hydroxy-2,3,4,5-tetrahydrodipicolinate + NADPH + H(+) [RHEA:35331]

Sub-pathway: DL-2,6-diaminopimelate from LL-2,6-diaminopimelate
Step 1 of 1: diaminopimelate epimerase (EC 5.1.1.7). Genes: dapF (PPSIR1_11645, A6G1D2)
  (2S,6S)-2,6-diaminopimelate = meso-2,6-diaminopimelate [RHEA:15393]

Sub-pathway: L-lysine from DL-2,6-diaminopimelate
Step 1 of 1: diaminopimelate decarboxylase (EC 4.1.1.20). Genes: lysA (PPSIR1_06983, A6G555)
  meso-2,6-diaminopimelate + H(+) = L-lysine + CO2 [RHEA:15101]

Pathway: L-lysine biosynthesis via DAP pathway (amino-acid biosynthesis) in Plesiocystis pacifica SIR-1.
